Gluconeogenesis in Prochlorococcus marinus sub marinus CCMP1375 SS120

Genome GCF_000007925.1 (Cyanobacteriota); 1 of 6 orthologous groups present.

- SuhB, Archaeal fructose-1,6-bisphosphatase (COG0483; EC 3.1.3.11): PRO_RS00575 (WP_011124270.1, 270 aa), PRO_RS04605 (WP_011125089.1, 287 aa)
  beta-D-fructose 1,6-bisphosphate + H2O = beta-D-fructose 6-phosphate + phosphate
Not found in this genome: PpsA (COG0574), PckA (COG1866), PckG (COG1274), Fbp (COG0158), FbpC (COG3855)
